DNA replication in Sphaerotilus hippei

Class: Genetic information processing. Proteins placed by automatic annotation (unreviewed entries).

Member: ribonucleoside-diphosphate reductase (EC 1.17.4.1). Genes: C7444_108121 (A0A318H034), C7444_108120 (A0A318HAW2)
  a 2'-deoxyribonucleoside 5'-diphosphate + [thioredoxin]-disulfide + H2O = a ribonucleoside 5'-diphosphate + [thioredoxin]-dithiol [RHEA:23252]
